A KEGG organism pathway
Organism: Desulfomicrobium orale (Prokaryotes > Bacteria > Thermodesulfobacteriota > Desulfomicrobium)
Projected from a reference pathway through KEGG orthologs, so not all of it need apply to this organism.

## Reactions
Cys-Gly => Glycine + L-Cysteine. Cys-Gly + H2O <=> L-Cysteine + Glycine (R00899, EC 3.4.11.1). Catalysed by leucyl aminopeptidase: AXF15_07805.
R-S-Cysteinylglycine => S-Substituted L-cysteine + Glycine. R-S-Cysteinylglycine + H2O <=> S-Substituted L-cysteine + Glycine (R04951, EC 3.4.11.1). Catalysed by leucyl aminopeptidase: AXF15_07805.
NADP+ => NADPH. Isocitrate + NADP+ <=> 2-Oxoglutarate + CO2 + NADPH + H+ (R00267, EC 1.1.1.42). Catalysed by isocitrate dehydrogenase: AXF15_08670.
NADP+ => NADPH. 6-Phospho-D-gluconate + NADP+ <=> D-Ribulose 5-phosphate + CO2 + NADPH + H+ (R01528, EC 1.1.1.44). Catalysed by 6-phosphogluconate dehydrogenase: AXF15_07220.
NADP+ => NADPH. beta-D-Glucose 6-phosphate + NADP+ <=> D-Glucono-1,5-lactone 6-phosphate + NADPH + H+ (R02736, EC 1.1.1.363, 1.1.1.49). Catalysed by glucose-6-phosphate 1-dehydrogenase: AXF15_09040.

The pathway described above: Glutathione metabolism - Desulfomicrobium orale
KEGG pathway doa00480
Class: Metabolism > Metabolism of other amino acids
